Acetyl-CoA biosynthesis in Segatella buccae ATCC 33574

Class: Metabolic intermediate biosynthesis. Proteins placed by automatic annotation (unreviewed entries).

Sub-pathway: acetyl-CoA from acetate
Step 1 of 2: acetate kinase (EC 2.7.2.1). Genes: ackA (HMPREF6485_0912, E6K5S0)
  acetate + ATP = acetyl phosphate + ADP [RHEA:11352]
